A KEGG organism pathway
Organism: Sporomusa ovata (Prokaryotes > Bacteria > other Bacillota > Sporomusa)
Genes are placed on KEGG's reference pathway by orthology. The organism may not use every step.
Only part of this genome's gene assignments is listed here.

## Reactions
- L-Tyrosine <=> 3-(4-Hydroxyphenyl)pyruvate. L-Tyrosine + 2-Oxoglutarate <=> 3-(4-Hydroxyphenyl)pyruvate + L-Glutamate (R00734, EC 2.6.1.1, 2.6.1.9). Catalysed by histidinol-phosphate aminotransferase: hisC2 (SOV_36720), SOV_43330; aspartate aminotransferase: aspC (SOV_31470).
- Prephenate => 3-(4-Hydroxyphenyl)pyruvate. Prephenate + NAD+ <=> 3-(4-Hydroxyphenyl)pyruvate + CO2 + NADH + H+ (R01728, EC 1.3.1.12). Catalysed by prephenate dehydrogenase: SOV_23550.

The pathway described above: Novobiocin biosynthesis - Sporomusa ovata
KEGG pathway sova00401
Class: Metabolism > Biosynthesis of other secondary metabolites
